One subsystem of AGORA2 Clostridium saccharolyticum WM1, a genome-scale metabolic model of Clostridium saccharolyticum WM1, version 2.01: 23 reactions and 20 genes.

1. Carbamoyl-Phosphate Synthase (Glutamine-Hydrolysing), EC 6.3.5.5
   2 ATP + L-glutamine + Water + Bicarbonate -> 2 ADP + Carbamoyl phosphate + L-glutamate + 2 proton + hydrogenphosphate  (cytosol)
   Genes: CLOSA_RS06525 and (CLOSA_RS06530 or CLOSA_RS19240)

2. aspartate carbamoyltransferase, EC 2.1.3.2
   L-aspartate + Carbamoyl phosphate -> N-Carbamoyl-L-aspartate + proton + hydrogenphosphate  (cytosol)
   Genes: CLOSA_RS11035 or CLOSA_RS11040

3. Dihydroorotase, EC 3.5.2.3
   (S)-dihydroorotate + Water <-> N-Carbamoyl-L-aspartate + proton  (cytosol)
   Genes: CLOSA_RS20775

4. CTP Synthase (Glutamine), EC 6.3.4.2
   ATP + L-glutamine + Water + UTP -> ADP + CTP + L-glutamate + 2 proton + hydrogenphosphate  (cytosol)
   Genes: CLOSA_RS14885

5. dihydoorotic acid dehydrogenase (quinone8), EC 1.3.5.2
   (S)-dihydroorotate + Ubiquinone-8 -> Orotate + Ubiquinol-8  (cytosol)
   Genes: CLOSA_RS08110 and CLOSA_RS08105

6. Orotidine-5-phosphate pyrophosphate phosphoribosyltransferase, EC 2.4.2.10
   Orotate + 5-Phospho-alpha-D-ribose 1-diphosphate -> Orotidine 5-phosphate + Diphosphate  (cytosol)
   Genes: CLOSA_RS08115

7. Orotidine-5-Phosphate Decarboxylase, EC 4.1.1.23
   proton + Orotidine 5-phosphate -> Carbon dioxide + UMP  (cytosol)
   Genes: CLOSA_RS08100

8. dihydroorotic acid (menaquinone-8), EC 1.3.5.2
   (S)-dihydroorotate + Menaquinone 8 -> Menaquinol 8 + Orotate  (cytosol)
   Genes: CLOSA_RS08110 and CLOSA_RS08105

9. Uridine Kinase (ATP:Uridine), EC 2.7.1.213, 2.7.1.48
   ATP + Uridine -> ADP + proton + UMP  (cytosol)
   Genes: CLOSA_RS09925 or CLOSA_RS11045

10. cytidine kinase (dCTP:Cytidine), EC 2.7.1.48
   Cytidine + dCTP -> CMP + dCDP + proton  (cytosol)
   Genes: CLOSA_RS09925

11. cytidine kinase (dUTP:Cytidine), EC 2.7.1.48
   Cytidine + dUTP -> CMP + dUDP + proton  (cytosol)
   Genes: CLOSA_RS09925

12. cytidine kinase (dATP:Cytidine), EC 2.7.1.48
   Cytidine + dATP -> CMP + dADP + proton  (cytosol)
   Genes: CLOSA_RS09925

13. cytidine kinase (dGTP:Cytidine), EC 2.7.1.48
   Cytidine + dGTP -> CMP + dGDP + proton  (cytosol)
   Genes: CLOSA_RS09925

14. cytidine kinase (dTTP:Cytidine), EC 2.7.1.48
   Cytidine + dTTP -> CMP + dTDP + proton  (cytosol)
   Genes: CLOSA_RS09925

15. uridine kinase (GTP:Uridine), EC 2.7.1.48
   GTP + Uridine -> GDP + proton + UMP  (cytosol)
   Genes: CLOSA_RS09925 or CLOSA_RS11045

16. uridine kinase (ITP:Uridine), EC 2.7.1.48
   ITP(3-) + Uridine -> proton + IDP(3-) + UMP  (cytosol)
   Genes: CLOSA_RS09925 or CLOSA_RS11045

17. uridine kinase (UTP:Uridine), EC 2.7.1.48
   Uridine + UTP -> proton + UDP + UMP  (cytosol)
   Genes: CLOSA_RS09925

18. uridine kinase (dCTP:Uridine), EC 2.7.1.48
   dCTP + Uridine -> dCDP + proton + UMP  (cytosol)
   Genes: CLOSA_RS09925

19. uridine kinase (dUTP:Uridine), EC 2.7.1.48
   dUTP + Uridine -> dUDP + proton + UMP  (cytosol)
   Genes: CLOSA_RS09925

20. uridine kinase (dATP:Uridine), EC 2.7.1.48
   dATP + Uridine -> dADP + proton + UMP  (cytosol)
   Genes: CLOSA_RS09925

21. uridine kinase (dGTP:Uridine), EC 2.7.1.48
   dGTP + Uridine -> dGDP + proton + UMP  (cytosol)
   Genes: CLOSA_RS09925

22. uridine kinase (dTTP:Uridine), EC 2.7.1.48
   dTTP + Uridine -> dTDP + proton + UMP  (cytosol)
   Genes: CLOSA_RS09925

23. yUMP synthetase, EC 4.2.1.70
   alpha-D-Ribose 5-phosphate + uracil <-> Water + Pseudouridine 5-phosphate  (cytosol)
   Genes: (CLOSA_RS14925 and (CLOSA_RS18775 or CLOSA_RS04060)) or (unknown gene and (CLOSA_RS06720 or CLOSA_RS10255) and CLOSA_RS09965 and unknown gene and CLOSA_RS09990 and unknown gene)

Subsystem: Pyrimidine synthesis